D-ribose degradation in Cellulomonas hominis

Class: Carbohydrate metabolism. Proteins placed by automatic annotation (unreviewed entries).

Sub-pathway: D-ribose 5-phosphate from beta-D-ribopyranose
Step 2 of 2: ribokinase (EC 2.7.1.15). Genes: rbsK (CHO01_04670, A0A511F7S2), rbsK5 (CHO01_07260, A0A511F8R2)
  D-ribose + ATP = D-ribose 5-phosphate + ADP + H(+) [RHEA:13697]
